# Gcshl1
Organism: Rattus norvegicus (translated from human by orthology)
Evidence: text mining, prediction, high-throughput screens or automatic expansion of pathway diagrams; not curated as such by hand
Identifier: A0A0G2JZ02

Text-mined or predicted regulation:
Egr1 regulates transcription of Gcshl1 [ENCODE-proximal, PAZAR, DoRothEA confidence D; PMID 20690147]
Esr2 induces transcription of Gcshl1 [GEREDB; PMID 14676828]
Transcription factors without a cited paper, each regulates transcription of Gcshl1: E2f4 [HOCOMOCO, PAZAR, DoRothEA confidence C]; Ets1, Fos, Hnf4a, Spi1 [PAZAR, DoRothEA confidence D]
Transcription factors without a cited paper, each induces transcription of Gcshl1: Jun [TFactS, TRRD, DoRothEA confidence D]